Organism: Eucalyptus grandis
Source: MapMan bin assignment (PLAZA 5.0)

Genes assigned to this bin (5):
- LOC104430407 (bZIP transcription factor 50)
- LOC104451818 (uncharacterized LOC104451818)
- LOC104450356 (bZIP transcription factor 60)
- Eucgr.G02751
- LOC104448967 (bZIP transcription factor 50)

MapMan bin: Multi-process regulation > UPR (Unfolded Protein Response) signalling > IRE1-bZIP60 pathway > transcription factor (bZIP60)
Identifier: 27.11.1.2
Parent bin: Multi-process regulation > UPR (Unfolded Protein Response) signalling > IRE1-bZIP60 pathway
